Pathway: Sulfur metabolism - Micromonospora profundi
KEGG pathway mprn00920
Organism: Micromonospora profundi (Prokaryotes > Bacteria > Actinomycetota > Micromonospora)
Projected from a reference pathway through KEGG orthologs, so not all of it need apply to this organism.
Only part of this genome's gene assignments is listed here.
Class: Metabolism > Energy metabolism

[Assimilatory sulfate reduction, sulfate => H2S (module M00176, partly present)]
Step 1: Sulfate <=> Adenylyl sulfate. ATP + Sulfate <=> Diphosphate + Adenylyl sulfate (R00529, EC 2.7.7.4). Catalysed by sulfate adenylyltransferase subunit 1: Q3V37_03185; sulfate adenylyltransferase subunit 2: cysD (Q3V37_03190); sulfate adenylyltransferase: cysC (Q3V37_11080).
Step 2: Adenylyl sulfate => 3'-Phosphoadenylyl sulfate. Reaction R00509.
Step 3: 3'-Phosphoadenylyl sulfate => Sulfite. Thioredoxin + 3'-Phosphoadenylyl sulfate <=> Thioredoxin disulfide + Sulfite + Adenosine 3',5'-bisphosphate (R02021, EC 1.8.4.8). Catalysed by phosphoadenosine phosphosulfate reductase: Q3V37_11715.
Step 4: Sulfite <=> Hydrogen sulfide. Hydrogen sulfide + 6 Oxidized ferredoxin + 3 H2O <=> Sulfite + 6 Reduced ferredoxin + 6 H+ (R00859, EC 1.8.7.1). Catalysed by sulfite reductase (ferredoxin): Q3V37_11705.

[Further reactions]
* O-Acetyl-L-serine + Hydrogen sulfide => L-Cysteine. O-Acetyl-L-serine + Hydrogen sulfide <=> L-Cysteine + Acetate (R00897, EC 2.5.1.47). Catalysed by cysteine synthase: Q3V37_05435.
* Thiosulfate => Tetrathionate. 2 Thiosulfate + Decylubiquinone <=> Tetrathionate + Decylubiquinol (R07177, EC 1.8.5.2). Catalysed by thiosulfate dehydrogenase (quinone) large subunit: Q3V37_18105, Q3V37_22625.
* 3'-Phosphoadenylyl sulfate => Adenylyl sulfate. 3'-Phosphoadenylyl sulfate + H2O <=> Adenylyl sulfate + Orthophosphate (R00508, EC 3.1.3.7). Catalysed by 3'(2'), 5'-bisphosphate nucleotidase: Q3V37_03195; bifunctional oligoribonuclease and PAP phosphatase NrnA: Q3V37_30820.
* O-Succinyl-L-homoserine + Hydrogen sulfide => Succinate + L-Homocysteine. O-Succinyl-L-homoserine + Hydrogen sulfide <=> L-Homocysteine + Succinate (R01288, EC 2.5.1.48). Catalysed by cystathionine gamma-synthase: Q3V37_02410.
* Methanethiol => Hydrogen sulfide. Methanethiol + Oxygen + H2O <=> Hydrogen sulfide + Formaldehyde + Hydrogen peroxide (R01851, EC 1.8.3.4). Catalysed by methanethiol oxidase: Q3V37_23700.
* Thiosulfate => Sulfite. Thiosulfate + Cyanide ion <=> Sulfite + Thiocyanate (R01931, EC 2.8.1.1). Catalysed by thiosulfate/3-mercaptopyruvate sulfurtransferase: Q3V37_06810, Q3V37_09380, Q3V37_30300.
* Alkanesulfonate => Sulfite. Alkanesulfonate + Reduced FMN + Oxygen <=> Aldehyde + FMN + Sulfite + H2O (R07210, EC 1.14.14.5). Catalysed by FMN reductase: Q3V37_26370, Q3V37_29175; alkanesulfonate monooxygenase: Q3V37_18220, Q3V37_23680.
* Methanesulfonic acid => Sulfite. Methanesulfonic acid + Reduced FMN + Oxygen <=> FMN + Sulfite + H2O + Formaldehyde (R10206, EC 1.14.14.34, 1.14.14.5). Catalysed by FMN reductase: Q3V37_26370, Q3V37_29175; alkanesulfonate monooxygenase: Q3V37_18220, Q3V37_23680.

[Other genes on the map]
* Q3V37_23685: aliphatic sulfonate ABC transporter substrate-binding protein [K15553]
* Q3V37_11435: ABC transporter ATP-binding protein [K15555; EC 7.6.2.14]
* Q3V37_22000: ABC transporter ATP-binding protein [K15555; EC 7.6.2.14]
* Q3V37_23695: ABC transporter ATP-binding protein [K15555; EC 7.6.2.14]
